Glycine, serine and threonine metabolism in Aliivibrio sp.
Subsystem of Aliivibrio_sp__A21_bc65__testmultiplegenomes_RAST_fbamodel_SEED_model (TheMEMOLab/SalmonMicrobialGenomeAtlas_SMGA), a genome-scale metabolic model of Aliivibrio sp.. It holds 28 reactions and 33 genes.
The model file names no subsystems; reactions are grouped by the subsystem or pathway that their identifiers have in BiGG, VMH, KEGG or MetaCyc, so a group may be only a fragment of its pathway.

1. ATP:L-aspartate 4-phosphotransferase (rxn00337_c0), EC 2.7.2.4
   ATP + L-Aspartate <-> ADP + 4-Phospho-L-aspartate  (cytosol_0)
   Genes: Aliivibrio_sp._A21_bc65__testmultiplegenomes.RAST.CDS.3839 or (Aliivibrio_sp._A21_bc65__testmultiplegenomes.RAST.CDS.2696 or Aliivibrio_sp._A21_bc65__testmultiplegenomes.RAST.CDS.1633 or Aliivibrio_sp._A21_bc65__testmultiplegenomes.RAST.CDS.2543 or Aliivibrio_sp._A21_bc65__testmultiplegenomes.RAST.CDS.1855)

2. L-Aspartate-4-semialdehyde:NADP+ oxidoreductase (phosphorylating) (rxn01643_c0), EC 1.2.1.11
   NADPH + H+ + 4-Phospho-L-aspartate -> NADP + Phosphate + L-Aspartate4-semialdehyde  (cytosol_0)
   Genes: Aliivibrio_sp._A21_bc65__testmultiplegenomes.RAST.CDS.402 or Aliivibrio_sp._A21_bc65__testmultiplegenomes.RAST.CDS.303

3. L-Homoserine:NAD+ oxidoreductase (rxn01301_c0), EC 1.1.1.3
   NAD + L-Homoserine <-> NADH + H+ + L-Aspartate4-semialdehyde  (cytosol_0)
   Genes: Aliivibrio_sp._A21_bc65__testmultiplegenomes.RAST.CDS.2696 or Aliivibrio_sp._A21_bc65__testmultiplegenomes.RAST.CDS.2543

4. L-Homoserine:NADP+ oxidoreductase (rxn01302_c0), EC 1.1.1.3
   NADP + L-Homoserine <-> NADPH + H+ + L-Aspartate4-semialdehyde  (cytosol_0)
   Genes: Aliivibrio_sp._A21_bc65__testmultiplegenomes.RAST.CDS.2543 or Aliivibrio_sp._A21_bc65__testmultiplegenomes.RAST.CDS.2696

5. ATP:(R)-glycerate 3-phosphotransferase (rxn01102_c0), EC 2.7.1.31
   ATP + Glycerate -> ADP + H+ + 3-Phosphoglycerate  (cytosol_0)
   Genes: Aliivibrio_sp._A21_bc65__testmultiplegenomes.RAST.CDS.2649

6. 3-Phospho-D-glycerate:NAD+ 2-oxidoreductase (rxn01101_c0), EC 1.1.1.95
   NAD + 3-Phosphoglycerate <-> NADH + H+ + 3-Phosphonooxypyruvate  (cytosol_0)
   Genes: Aliivibrio_sp._A21_bc65__testmultiplegenomes.RAST.CDS.2708

7. 3-Phosphoserine:2-oxoglutarate aminotransferase (rxn02914_c0), EC 2.6.1.52
   2-Oxoglutarate + phosphoserine <-> L-Glutamate + 3-Phosphonooxypyruvate  (cytosol_0)
   Genes: Aliivibrio_sp._A21_bc65__testmultiplegenomes.RAST.CDS.1248

8. Aminoacetone:oxygen oxidoreductase(deaminating)(flavin-containing) (rxn01833_c0), EC 1.4.3.21, 1.4.3.4
   H2O + O2 + Aminoacetone -> NH3 + H2O2 + 2-Oxopropanal  (cytosol_0)
   Genes: Aliivibrio_sp._A21_bc65__testmultiplegenomes.RAST.CDS.3409

9. ATP:L-homoserine O-phosphotransferase (rxn01300_c0), EC 2.7.1.39
   ATP + L-Homoserine -> ADP + H+ + O-Phospho-L-homoserine  (cytosol_0)
   Genes: Aliivibrio_sp._A21_bc65__testmultiplegenomes.RAST.CDS.2697

10. O phospho L homoserine phosphate lyase adding waterL threonine forming (rxn01069_c0), EC 4.2.3.1, 4.2.99.2
   H2O + O-Phospho-L-homoserine -> Phosphate + L-Threonine  (cytosol_0)
   Genes: Aliivibrio_sp._A21_bc65__testmultiplegenomes.RAST.CDS.2698

11. L threonine ammonia lyase 2 oxobutanoate forming (rxn00737_c0), EC 4.3.1.19
   L-Threonine -> NH3 + 2-Oxobutyrate  (cytosol_0)
   Genes: Aliivibrio_sp._A21_bc65__testmultiplegenomes.RAST.CDS.2266

12. L-Threonine:NAD+ oxidoreductase (rxn01068_c0), EC 1.1.1.103
   NAD + L-Threonine <-> NADH + H+ + L-2-Amino-acetoacetate  (cytosol_0)
   Genes: Aliivibrio_sp._A21_bc65__testmultiplegenomes.RAST.CDS.2987

13. L threonine acetaldehyde lyase glycine forming (rxn00541_c0), EC 4.1.2.5
   L-Threonine <-> Glycine + Acetaldehyde  (cytosol_0)
   Genes: Aliivibrio_sp._A21_bc65__testmultiplegenomes.RAST.CDS.3149

14. 5,10-Methylenetetrahydrofolate:glycine hydroxymethyltransferase (rxn00692_c0), EC 2.1.2.1
   H2O + Glycine + 5-10-Methylenetetrahydrofolate <-> L-Serine + Tetrahydrofolate  (cytosol_0)
   Genes: Aliivibrio_sp._A21_bc65__testmultiplegenomes.RAST.CDS.1460

15. L-serine ammonia-lyase (rxn00165_c0), EC 4.2.1.13, 4.3.1.17, 4.3.1.19
   L-Serine -> NH3 + Pyruvate  (cytosol_0)
   Genes: ((Aliivibrio_sp._A21_bc65__testmultiplegenomes.RAST.CDS.3974 or Aliivibrio_sp._A21_bc65__testmultiplegenomes.RAST.CDS.968) and (Aliivibrio_sp._A21_bc65__testmultiplegenomes.RAST.CDS.3974 or Aliivibrio_sp._A21_bc65__testmultiplegenomes.RAST.CDS.968)) or Aliivibrio_sp._A21_bc65__testmultiplegenomes.RAST.CDS.2266

16. L-Serine:pyruvate aminotransferase (rxn00422_c0), EC 2.6.1.51
   Pyruvate + L-Serine <-> L-Alanine + Hydroxypyruvate  (cytosol_0)
   Genes: Aliivibrio_sp._A21_bc65__testmultiplegenomes.RAST.CDS.1854

17. D Glycerate NAD plus 2 oxidoreductase (rxn01011_c0), EC 1.1.1.26, 1.1.1.29, 1.1.1.81
   NAD + Glycerate <-> NADH + H+ + Hydroxypyruvate  (cytosol_0)
   Genes: Aliivibrio_sp._A21_bc65__testmultiplegenomes.RAST.CDS.2418

18. L serine hydro lyase adding 1 C indol 3 ylglycerol 3 phosphate L tryptophan and glyceraldehyde 3 phosphate forming (rxn01964_c0), EC 4.2.1.20
   L-Serine + Indoleglycerol phosphate -> H2O + L-Tryptophan + Glyceraldehyde3-phosphate  (cytosol_0)
   Genes: Aliivibrio_sp._A21_bc65__testmultiplegenomes.RAST.CDS.1115 and Aliivibrio_sp._A21_bc65__testmultiplegenomes.RAST.CDS.1116

19. S aminomethyldihydrolipoylprotein 6S tetrahydrofolate aminomethyltransferase ammonia forming (rxn06600_c0), EC 2.1.2.10
   Tetrahydrofolate + S-Aminomethyldihydrolipoylprotein -> NH3 + 5-10-Methylenetetrahydrofolate + Dihydrolipolprotein  (cytosol_0)
   Genes: Aliivibrio_sp._A21_bc65__testmultiplegenomes.RAST.CDS.3344 and Aliivibrio_sp._A21_bc65__testmultiplegenomes.RAST.CDS.3347

20. dihydrolipoylprotein:NAD+ oxidoreductase (rxn06493_c0), EC 1.8.1.4
   NAD + Dihydrolipolprotein <-> NADH + H+ + Lipoylprotein  (cytosol_0)
   Genes: Aliivibrio_sp._A21_bc65__testmultiplegenomes.RAST.CDS.2507

21. glycine lipoylprotein oxidoreductase decarboxylating and acceptor aminomethylating (rxn06377_c0), EC 1.4.4.2
   Glycine + H+ + Lipoylprotein -> CO2 + S-Aminomethyldihydrolipoylprotein  (cytosol_0)
   Genes: Aliivibrio_sp._A21_bc65__testmultiplegenomes.RAST.CDS.3348

22. L-Allothreonine acetaldehyde-lyase (rxn04142_c0), EC 4.1.2.48, 4.1.2.49, 4.1.2.5
   L-Allothreonine <-> Glycine + Acetaldehyde  (cytosol_0)
   Genes: Aliivibrio_sp._A21_bc65__testmultiplegenomes.RAST.CDS.3149

23. Acetyl CoA glycine C acetyltransferase (rxn00274_c0), EC 2.3.1.29
   Acetyl-CoA + Glycine -> CoA + L-2-Amino-acetoacetate  (cytosol_0)
   Genes: Aliivibrio_sp._A21_bc65__testmultiplegenomes.RAST.CDS.2988

24. Succinyl-CoA:glycine C-succinyl-transferase(decarboxylating) (rxn00599_c0), EC 2.3.1.37
   H+ + Succinyl-CoA + Glycine -> CO2 + CoA + 5-Aminolevulinate  (cytosol_0)
   Genes: unknown gene

25. O phospho L serine phosphohydrolase (rxn00420_c0), EC 3.1.3.3
   H2O + phosphoserine -> Phosphate + L-Serine  (cytosol_0)
   Genes: Aliivibrio_sp._A21_bc65__testmultiplegenomes.RAST.CDS.1646

26. choline dehydrogenase (rxn10770_c0), EC 1.1.1.1
   NAD + Choline <-> NADH + H+ + Betaine aldehyde  (cytosol_0)
   Genes: Aliivibrio_sp._A21_bc65__testmultiplegenomes.RAST.CDS.2769 or (Aliivibrio_sp._A21_bc65__testmultiplegenomes.RAST.CDS.1228 or Aliivibrio_sp._A21_bc65__testmultiplegenomes.RAST.CDS.949)

27. p-cumic alcohol:NAD+ oxidoreductase (rxn01867_c0), EC 1.2.1.8
   H2O + NAD + Betaine aldehyde -> NADH + 2 H+ + BET  (cytosol_0)
   Genes: Aliivibrio_sp._A21_bc65__testmultiplegenomes.RAST.CDS.2770

28. p-Cumic alcohol:NADP+ oxidoreductase (rxn01868_c0), EC 1.2.1.8
   H2O + NADP + Betaine aldehyde -> NADPH + 2 H+ + BET  (cytosol_0)
   Genes: Aliivibrio_sp._A21_bc65__testmultiplegenomes.RAST.CDS.2770

Genes: Aliivibrio_sp._A21_bc65__testmultiplegenomes.RAST.CDS.2507, Aliivibrio_sp._A21_bc65__testmultiplegenomes.RAST.CDS.2770, Aliivibrio_sp._A21_bc65__testmultiplegenomes.RAST.CDS.3974, Aliivibrio_sp._A21_bc65__testmultiplegenomes.RAST.CDS.968, Aliivibrio_sp._A21_bc65__testmultiplegenomes.RAST.CDS.2266, Aliivibrio_sp._A21_bc65__testmultiplegenomes.RAST.CDS.3839, Aliivibrio_sp._A21_bc65__testmultiplegenomes.RAST.CDS.2696, Aliivibrio_sp._A21_bc65__testmultiplegenomes.RAST.CDS.1633, Aliivibrio_sp._A21_bc65__testmultiplegenomes.RAST.CDS.2543, Aliivibrio_sp._A21_bc65__testmultiplegenomes.RAST.CDS.1855, Aliivibrio_sp._A21_bc65__testmultiplegenomes.RAST.CDS.2649, Aliivibrio_sp._A21_bc65__testmultiplegenomes.RAST.CDS.1460, Aliivibrio_sp._A21_bc65__testmultiplegenomes.RAST.CDS.3409, Aliivibrio_sp._A21_bc65__testmultiplegenomes.RAST.CDS.402, Aliivibrio_sp._A21_bc65__testmultiplegenomes.RAST.CDS.303, Aliivibrio_sp._A21_bc65__testmultiplegenomes.RAST.CDS.1854, Aliivibrio_sp._A21_bc65__testmultiplegenomes.RAST.CDS.2697, Aliivibrio_sp._A21_bc65__testmultiplegenomes.RAST.CDS.1646, Aliivibrio_sp._A21_bc65__testmultiplegenomes.RAST.CDS.2698, Aliivibrio_sp._A21_bc65__testmultiplegenomes.RAST.CDS.3348, Aliivibrio_sp._A21_bc65__testmultiplegenomes.RAST.CDS.2708, Aliivibrio_sp._A21_bc65__testmultiplegenomes.RAST.CDS.3344, Aliivibrio_sp._A21_bc65__testmultiplegenomes.RAST.CDS.3347, Aliivibrio_sp._A21_bc65__testmultiplegenomes.RAST.CDS.2987, Aliivibrio_sp._A21_bc65__testmultiplegenomes.RAST.CDS.3149, Aliivibrio_sp._A21_bc65__testmultiplegenomes.RAST.CDS.2418, Aliivibrio_sp._A21_bc65__testmultiplegenomes.RAST.CDS.2769, Aliivibrio_sp._A21_bc65__testmultiplegenomes.RAST.CDS.1228, Aliivibrio_sp._A21_bc65__testmultiplegenomes.RAST.CDS.949, Aliivibrio_sp._A21_bc65__testmultiplegenomes.RAST.CDS.1115, Aliivibrio_sp._A21_bc65__testmultiplegenomes.RAST.CDS.1116, Aliivibrio_sp._A21_bc65__testmultiplegenomes.RAST.CDS.2988, Aliivibrio_sp._A21_bc65__testmultiplegenomes.RAST.CDS.1248